MapMan bin: RNA processing > RNA 5'-end capping > CBP80-CBP20 mRNA Cap-Binding complex (CBC) > component CBP80
Species: Petunia axillaris
Database: MapMan bin assignment (PLAZA 5.0)
Identifier: 16.1.3.1
Parent bin: RNA processing > RNA 5'-end capping > CBP80-CBP20 mRNA Cap-Binding complex (CBC)

Genes assigned to this bin (1):
- Peaxi162Scf00666g00008
